Organism: Plasmopara halstedii. Proteins placed by automatic annotation (unreviewed entries).

Sub-pathway: L-homoserine from L-aspartate
Step 1 of 3: aspartate kinase (EC 2.7.2.4). Genes: A0A0P1ATK9, A0A0P1AW71
  L-aspartate + ATP = 4-phospho-L-aspartate + ADP [RHEA:23776]
Step 2 of 3: aspartate-semialdehyde dehydrogenase (EC 1.2.1.11). Genes: A0A0N7L768
  L-aspartate 4-semialdehyde + phosphate + NADP(+) = 4-phospho-L-aspartate + NADPH + H(+) [RHEA:24284]
Step 3 of 3: homoserine dehydrogenase (EC 1.1.1.3). Genes: A0A0N7L633
  L-homoserine + NADP(+) = L-aspartate 4-semialdehyde + NADPH + H(+) [RHEA:15761]

Not placed at a step:
Other members. Genes: A0A0P1AKW3, A0A0P1B6A7

Pathway: L-methionine biosynthesis via de novo pathway (amino-acid biosynthesis) in Plasmopara halstedii.
